EMBL GEMs Paenibacillus borealis DSM 13188: Membrane bioenergetics
Organism: Paenibacillus borealis DSM 13188
4 reactions and 10 genes.
The model file names no subsystems; reactions are grouped by the subsystem or pathway that their identifiers have in BiGG, VMH, KEGG or MetaCyc, so a group may be only a fragment of its pathway.

1. FMN reductase  NADPH dependent (FMNRy)
   FMN + H+ + NADPH -> NADP+ + Flavin mononucleotide reduced  (cytosol)
   Genes: WP_042218820.1

2. Menaquinol oxidase  71 protons (CYTB_B2)
   2 H+ [cytosol] + 0.5 O2 [cytosol] + Menaquinol 7 [cytosol] -> H2O [cytosol] + 2 H+ [extracellular space] + Menaquinone 7 [cytosol]
   Genes: WP_042218667.1 and WP_042218670.1

3. NADH dehydrogenase  Menaquinone 7  no proton (NADH4)
   H+ + NADH + Menaquinone 7 -> NAD+ + Menaquinol 7  (cytosol)
   Genes: WP_039306992.1 or WP_042212679.1 or WP_042217298.1

4. Menauinol oxidase  72 protons (CYTB_B3)
   4 H+ [cytosol] + 0.5 O2 [cytosol] + Menaquinol 7 [cytosol] -> H2O [cytosol] + 4 H+ [extracellular space] + Menaquinone 7 [cytosol]
   Genes: WP_039302907.1 and WP_042133881.1 and WP_042133883.1 and WP_042210751.1